Polypeptide chain elongation in [Clostridium] saccharolyticum WM1

Class: Protein biosynthesis. Proteins placed by automatic annotation (unreviewed entries).

Other members. Genes: efp (Closa_2331, D9R3F5)
